Organism: Pseudopedobacter saltans DSM 12145, genome GCF_000190735.1 (Bacteroidota); 22 of 26 orthologous groups of one pathway present.

- AlaS, Alanyl-tRNA synthetase (COG0013; EC 6.1.1.7): PEDSA_RS06935 (WP_041536999.1, 878 aa)
  tRNA(Ala) + L-alanine + ATP = L-alanyl-tRNA(Ala) + AMP + diphosphate
- AsnS, Aspartyl/asparaginyl-tRNA synthetase (COG0017; EC 6.1.1.22): PEDSA_RS01955 (WP_013631471.1, 482 aa)
  tRNA(Asn) + L-asparagine + ATP = L-asparaginyl-tRNA(Asn) + AMP + diphosphate + H(+)
- ArgS, Arginyl-tRNA synthetase (COG0018; EC 6.1.1.19): PEDSA_RS03865 (WP_013631841.1, 590 aa)
  tRNA(Arg) + L-arginine + ATP = L-arginyl-tRNA(Arg) + AMP + diphosphate
- AspS, Aspartyl-tRNA synthetase (COG0173; EC 6.1.1.12): PEDSA_RS15155 (WP_013634038.1, 582 aa)
  tRNA(Asp) + L-aspartate + ATP = L-aspartyl-tRNA(Asp) + AMP + diphosphate
- CysS, Cysteinyl-tRNA synthetase (COG0215; EC 6.1.1.16): PEDSA_RS17315 (WP_013634462.1, 486 aa)
  tRNA(Cys) + L-cysteine + ATP = L-cysteinyl-tRNA(Cys) + AMP + diphosphate
- GatA, Asp-tRNAAsn/Glu-tRNAGln amidotransferase A subunit or related amidase (COG0154; EC 6.3.5.7): PEDSA_RS16445 (WP_013634292.1, 493 aa)
  L-glutamyl-tRNA(Gln) + L-glutamine + ATP + H2O = L-glutaminyl-tRNA(Gln) + L-glutamate + ADP + phosphate + H(+)
- GatB, Asp-tRNAAsn/Glu-tRNAGln amidotransferase B subunit (COG0064): PEDSA_RS02540 (WP_013631586.1, 494 aa)
- GatC, Asp-tRNAAsn/Glu-tRNAGln amidotransferase C subunit (COG0721): PEDSA_RS03140 (WP_013631702.1, 96 aa)
- GRS1, Glycyl-tRNA synthetase (COG0423; EC 6.1.1.14): PEDSA_RS01060 (WP_013631299.1, 490 aa)
  tRNA(Gly) + glycine + ATP = glycyl-tRNA(Gly) + AMP + diphosphate
- HisS, Histidyl-tRNA synthetase (COG0124; EC 6.1.1.21): PEDSA_RS16510 (WP_013634305.1, 459 aa)
  tRNA(His) + L-histidine + ATP = L-histidyl-tRNA(His) + AMP + diphosphate + H(+)
- IleS, Isoleucyl-tRNA synthetase (COG0060; EC 6.1.1.5): PEDSA_RS12790 (WP_013633572.1, 1131 aa)
  tRNA(Ile) + L-isoleucine + ATP = L-isoleucyl-tRNA(Ile) + AMP + diphosphate
- LeuS, Leucyl-tRNA synthetase (COG0495; EC 6.1.1.4): PEDSA_RS01285 (WP_013631339.1, 927 aa)
  tRNA(Leu) + L-leucine + ATP = L-leucyl-tRNA(Leu) + AMP + diphosphate
- LysU, Lysyl-tRNA synthetase (class II) (COG1190; EC 6.1.1.6): PEDSA_RS07670 (WP_013632593.1, 572 aa)
  tRNA(Lys) + L-lysine + ATP = L-lysyl-tRNA(Lys) + AMP + diphosphate
- MetG, Methionyl-tRNA synthetase (COG0143; EC 6.1.1.10): PEDSA_RS15800 (WP_013634167.1, 685 aa)
  tRNA(Met) + L-methionine + ATP = L-methionyl-tRNA(Met) + AMP + diphosphate
- PheS, Phenylalanyl-tRNA synthetase alpha subunit (COG0016; EC 6.1.1.20): PEDSA_RS18410 (WP_013634680.1, 344 aa)
  tRNA(Phe) + L-phenylalanine + ATP = L-phenylalanyl-tRNA(Phe) + AMP + diphosphate + H(+)
- PheT, Phenylalanyl-tRNA synthetase beta subunit (COG0072; EC 6.1.1.20): PEDSA_RS18985 (WP_013634791.1, 799 aa)
  tRNA(Phe) + L-phenylalanine + ATP = L-phenylalanyl-tRNA(Phe) + AMP + diphosphate + H(+)
- ProS, Prolyl-tRNA synthetase (COG0442; EC 6.1.1.15): PEDSA_RS02110 (WP_013631501.1, 490 aa)
  tRNA(Pro) + L-proline + ATP = L-prolyl-tRNA(Pro) + AMP + diphosphate
- SerS, Seryl-tRNA synthetase (COG0172; EC 6.1.1.11): PEDSA_RS12200 (WP_013633459.1, 423 aa)
  (1) tRNA(Ser) + L-serine + ATP = L-seryl-tRNA(Ser) + AMP + diphosphate + H(+). (2) tRNA(Sec) + L-serine + ATP = L-seryl-tRNA(Sec) + AMP + diphosphate + H(+)
- TrpS, Tryptophanyl-tRNA synthetase (COG0180; EC 6.1.1.2): PEDSA_RS03130 (WP_013631700.1, 331 aa)
  tRNA(Trp) + L-tryptophan + ATP = L-tryptophyl-tRNA(Trp) + AMP + diphosphate + H(+)
- TyrS, Tyrosyl-tRNA synthetase (COG0162; EC 6.1.1.1): PEDSA_RS00800 (WP_013631248.1, 427 aa)
  tRNA(Tyr) + L-tyrosine + ATP = L-tyrosyl-tRNA(Tyr) + AMP + diphosphate + H(+)
- ThrS, Threonyl-tRNA synthetase (COG0441; EC 6.1.1.3): PEDSA_RS02180 (WP_013631515.1, 642 aa)
  tRNA(Thr) + L-threonine + ATP = L-threonyl-tRNA(Thr) + AMP + diphosphate + H(+)
- ValS, Valyl-tRNA synthetase (COG0525; EC 6.1.1.9): PEDSA_RS07515 (WP_013632564.1, 880 aa)
  tRNA(Val) + L-valine + ATP = L-valyl-tRNA(Val) + AMP + diphosphate
Not found in this genome: GlyS (COG0751), GlyQ (COG0752), LysS (COG1384), SepRS (COG2024)

Pathway or system: Aminoacyl-tRNA synthetases.
